GDP-alpha-D-mannose biosynthesis in Halovibrio variabilis

Class: Nucleotide-sugar biosynthesis. Proteins placed by automatic annotation (unreviewed entries).

Sub-pathway: GDP-alpha-D-mannose from alpha-D-mannose 1-phosphate (GTP route)
Step 1 of 1: mannose-1-phosphate guanylyltransferase (EC 2.7.7.13). Genes: manC (HVA01_20090, A0A511USB4)
  alpha-D-mannose 1-phosphate + GTP + H(+) = GDP-alpha-D-mannose + diphosphate [RHEA:15229]
